Trehalose biosynthesis in Methylobacterium terricola

Class: Glycan biosynthesis. Proteins placed by automatic annotation (unreviewed entries).

Member: trehalose-phosphatase (EC 3.1.3.12). Genes: otsB (FF100_12640, A0A5C4LHN9)
  alpha,alpha-trehalose 6-phosphate + H2O = alpha,alpha-trehalose + phosphate [RHEA:23420]
Other members. Genes: treZ (FF100_20495, A0A5C4LGG9)
